Peptidoglycan biosynthesis in Cellulomonas shaoxiangyii

Class: Cell wall biogenesis. Proteins placed by automatic annotation (unreviewed entries).

Member: D-alanine--D-alanine ligase (EC 6.3.2.4). Genes: ddl (E5225_06075, A0A4P7SKD0)
  2 D-alanine + ATP = D-alanyl-D-alanine + ADP + phosphate + H(+) [RHEA:11224]
Member: UDP-N-acetylmuramate dehydrogenase (EC 1.3.1.98). Genes: murB (E5225_04235, A0A4P7SH81)
  UDP-N-acetyl-alpha-D-muramate + NADP(+) = UDP-N-acetyl-3-O-(1-carboxyvinyl)-alpha-D-glucosamine + NADPH + H(+) [RHEA:12248]
Member: glutamate racemase (EC 5.1.1.3). Genes: murI (E5225_11495, A0A4P7SML5)
  L-glutamate = D-glutamate [RHEA:12813]
Member: UDP-N-acetylmuramoyl-L-alanine--D-glutamate ligase (EC 6.3.2.9). Genes: murD (E5225_10290, A0A4P7SI27)
  UDP-N-acetyl-alpha-D-muramoyl-L-alanine + D-glutamate + ATP = UDP-N-acetyl-alpha-D-muramoyl-L-alanyl-D-glutamate + ADP + phosphate + H(+) [RHEA:16429]
Member: UDP-N-acetylglucosamine 1-carboxyvinyltransferase (EC 2.5.1.7). Genes: murA (E5225_06055, A0A4P7SHM2)
  phosphoenolpyruvate + UDP-N-acetyl-alpha-D-glucosamine = UDP-N-acetyl-3-O-(1-carboxyvinyl)-alpha-D-glucosamine + phosphate [RHEA:18681]
Member: UDP-N-acetylmuramate--L-alanine ligase (EC 6.3.2.8); undecaprenyldiphospho-muramoylpentapeptide beta-N-acetylglucosaminyltransferase (EC 2.4.1.227). Genes: murG (E5225_10280, A0A4P7SJK7)
  UDP-N-acetyl-alpha-D-muramate + L-alanine + ATP = UDP-N-acetyl-alpha-D-muramoyl-L-alanine + ADP + phosphate + H(+) [RHEA:23372]
  di-trans,octa-cis-undecaprenyl diphospho-N-acetyl-alpha-D-muramoyl-L-alanyl-D-glutamyl-meso-2,6-diaminopimeloyl-D-alanyl-D-alanine + UDP-N-acetyl-alpha-D-glucosamine = di-trans,octa-cis-undecaprenyl diphospho-[N-acetyl-alpha-D-glucosaminyl-(1->4)]-N-acetyl-alpha-D-muramoyl-L-alanyl-D-glutamyl-meso-2,6-diaminopimeloyl-D-alanyl-D-alanine + UDP + H(+) [RHEA:31227]
Member: UDP-N-acetylmuramoyl-tripeptide--D-alanyl-D-alanine ligase (EC 6.3.2.10). Genes: murF (E5225_10300, A0A4P7SJA2)
  D-alanyl-D-alanine + UDP-N-acetyl-alpha-D-muramoyl-L-alanyl-gamma-D-glutamyl-meso-2,6-diaminopimelate + ATP = UDP-N-acetyl-alpha-D-muramoyl-L-alanyl-gamma-D-glutamyl-meso-2,6-diaminopimeloyl-D-alanyl-D-alanine + ADP + phosphate + H(+) [RHEA:28374]
Member: phospho-N-acetylmuramoyl-pentapeptide-transferase (EC 2.7.8.13). Genes: mraY (E5225_10295, A0A4P7SIL6)
  UDP-N-acetyl-alpha-D-muramoyl-L-alanyl-gamma-D-glutamyl-meso-2,6-diaminopimeloyl-D-alanyl-D-alanine + di-trans,octa-cis-undecaprenyl phosphate = di-trans,octa-cis-undecaprenyl diphospho-N-acetyl-alpha-D-muramoyl-L-alanyl-D-glutamyl-meso-2,6-diaminopimeloyl-D-alanyl-D-alanine + UMP [RHEA:28386]
Other members. Genes: murE (E5225_10305, A0A4P7SIH7), E5225_13925 (A0A4P7SL39)
